A KEGG organism pathway
Organism: Nocardiopsis dassonvillei (Prokaryotes > Bacteria > Actinomycetota > Nocardiopsis)
Projected from a reference pathway through KEGG orthologs, so not all of it need apply to this organism.

Interactions and regulation (reference wiring, genes placed by orthology):
- Key: -> activation, -| inhibition, => induced expression, =| repressed expression, --- binding, -+- dissociation, ..> indirect effect, -/- lost interaction, ... state change.
- Orthophosphate is linked to the complex of Ndas_4381 [pstB]/Ndas_5391 [pstB] + Ndas_4380 [pstA]/Ndas_5387 [pstA] + Ndas_4379 [pstC]/Ndas_5388 [pstC] + Ndas_2270 [pstS]/Ndas_5389 [pstS] (relation type not given)
- Oleandomycin is linked to the complex of Ndas_2896 [oleC4] + Ndas_2897 [oleC5] (relation type not given)
- Fe3+ is linked to the complex of Ndas_3482 [afuC] + Ndas_3481 [afuB] + Ndas_3480 [afuA] (relation type not given)
- Molybdate is linked to the complex of Ndas_2557 [modC] + Ndas_2558 [modB] + Ndas_2559 [modA] (relation type not given)
- L-Glutamate is linked to the complex of Ndas_0672 [gluA] + Ndas_0669 [gluD] + Ndas_0670 [gluC] + Ndas_0671 [gluB]/Ndas_4400 [gluB] (relation type not given)
- 2-Aminoethylphosphonate is linked to the complex of Ndas_3814 [phnV] + Ndas_3816 [phnT] + Ndas_3813 [phnS] + Ndas_3815 [phnU] (relation type not given)
- Ciprofloxacin/Norfloxacin/Moxifloxacin is linked to the complex of Ndas_1678 [fluoroquinolone transport system ATP-binding protein] + Ndas_1679 [fluoroquinolone transport system permease protein] (relation type not given)
- Maltose/Maltodextrin is linked to Ndas_1532 [msmX] (relation type not given)
- Betaine/Choline/L-Proline is linked to the complex of Ndas_4540 [proV] + Ndas_4539 [proW] + Ndas_4538 [proX] (relation type not given)
- Betaine/Choline/L-Proline is linked to the complex of Ndas_0397 [opuA] + Ndas_0398 [opuBD]/Ndas_0399 [opuBD] + Ndas_0400 [opuC] (relation type not given)
- Galactose oligosaccharide/Cyclomaltodextrin/Maltodextrin is linked to the complex of Ndas_1532 [msmX] + Ndas_0692 [ganQ] + Ndas_0693 [ganP] + Ndas_0694 [cycB] (relation type not given)
- L-Valine/L-Leucine/L-Isoleucine is linked to the complex of Ndas_0040 [livF]/Ndas_3155 [livF]/Ndas_4593 [livF] + Ndas_0039 [livG]/Ndas_4594 [livG] + Ndas_0042 [livM]/Ndas_3157 [livM]/Ndas_4591 [livM] + Ndas_0041 [livH]/Ndas_3158 [livH]/Ndas_4592 [livH] + Ndas_0038 [livK] group (Ndas_0038 [livK], Ndas_0957 [livK], Ndas_2791 [livK], Ndas_4590 [livK]) (relation type not given)
- Melibiose/Raffinose/Isomaltotriose is linked to Ndas_1532 [msmX] (relation type not given)
- Mannitol/D-Sorbitol is linked to the complex of Ndas_1532 [msmX] + Ndas_4001 [smoG] + Ndas_4000 [smoF] + Ndas_3999 [smoE] (relation type not given)
- D-Methionine is linked to the complex of Ndas_0805 [metN] + Ndas_0806 [metI] + Ndas_0807 [metQ]/Ndas_1390 [metQ] (relation type not given)
- Sucrose/Maltose/alpha,alpha-Trehalose is linked to Ndas_1532 [msmX] (relation type not given)
- Aldotetraouronic acid is linked to the complex of Ndas_5563 [lplC] + Ndas_5564 [lplB] + Ndas_5565 [lplA] (relation type not given)
- alpha,alpha-Trehalose/Maltose is linked to the complex of Ndas_3353 [thuG] + Ndas_3354 [thuF] + Ndas_3355 [thuE] (relation type not given)
- Glutathione is linked to the complex of Ndas_0535 [gsiA]/Ndas_4532 [gsiA] + Ndas_0534 [gsiD]/Ndas_4533 [gsiD] + Ndas_0533 [gsiC]/Ndas_4534 [gsiC] + Ndas_0536 [gsiB]/Ndas_4535 [gsiB] (relation type not given)
- Cellobiose is linked to Ndas_1532 [msmX] (relation type not given)
- alpha-1,5-L-Arabinobiose/alpha-1,5-L-Arabinotriose/alpha-1,5-L-Arabinotetraose is linked to Ndas_1532 [msmX] (relation type not given)
- Chitobiose is linked to the complex of Ndas_0657 [dasC]/Ndas_3334 [dasC] + Ndas_0658 [dasB]/Ndas_3336 [dasB] + Ndas_0659 [dasA]/Ndas_3337 [dasA] + Ndas_1532 [msmX] (relation type not given)
- Xylobiose is linked to the complex of Ndas_2347 [bxlG] + Ndas_2346 [bxlF] + Ndas_2345 [bxlE] (relation type not given)
- Manganese is linked to the complex of Ndas_2142 [mntA] + Ndas_2143 [mntB] + Ndas_2141 [mntC] (relation type not given)
- Coelichelin/Fe-enterobactin is linked to the complex of Ndas_1591 [fagD] group (Ndas_1591 [fagD], Ndas_2317 [fagD], Ndas_2930 [fagD], Ndas_4018 [fagD]) + Ndas_2206 [fepD] group (Ndas_2206 [fepD], Ndas_2318 [fepD], Ndas_2438 [fepD], Ndas_2929 [fepD]) + Ndas_2204 [fepC]/Ndas_2320 [fepC]/Ndas_2927 [fepC] + Ndas_2205 [fepG] group (Ndas_2205 [fepG], Ndas_2319 [fepG], Ndas_2439 [fepG], Ndas_2928 [fepG]) (relation type not given)
- Fe(III)hydroxamate is linked to the complex of Ndas_2464 [fhuD] + Ndas_2463 [fhuB] + Ndas_2465 [fhuC] (relation type not given)
- D-Glucose/D-Mannose is linked to Ndas_1532 [msmX] (relation type not given)
- Adenosine/Inosine/Uridine is linked to the complex of Ndas_3239 [bmpA] + Ndas_3236 [nupC] + Ndas_3238 [nupA] + Ndas_3237 [nupB] (relation type not given)
- Zinc cation is linked to the complex of Ndas_0736 [znuC] + Ndas_0735 [znuB] + Ndas_0522 [znuA] (relation type not given)
- D-Xylose is linked to the complex of Ndas_2852 [xylG] + Ndas_2851 [xylH] + Ndas_2853 [xylF] (relation type not given)
- AI-2/D-Ribose/D-Xylose is linked to the complex of Ndas_4055 [rbsA] + Ndas_4056 [rbsC]/Ndas_4057 [rbsC] + Ndas_4058 [rbsB] (relation type not given)
- Biotin is linked to the complex of Ndas_0506 [bioN] + Ndas_0505 [bioM] + Ndas_0504 [bioY] (relation type not given)
- D-Rhamnose is linked to the complex of Ndas_2304 [rhaT] + Ndas_2302 [rhaQ] + Ndas_2303 [rhaP] + Ndas_2301 [rhaS] (relation type not given)
- Biotin is linked to the complex of Ndas_0253 [ecfT] + Ndas_0504 [bioY] (relation type not given)

Genes:
- Ndas_2559: molybdenum ABC transporter, periplasmic molybdate-binding protein [K02020]
- Ndas_2558: molybdate ABC transporter, inner membrane subunit [K02018]
- Ndas_2557: ABC transporter related protein [K02017; EC 7.3.2.5]
- Ndas_3480: ABC-type Fe3+ transport system periplasmic component [K02012]
- Ndas_3481: binding-protein-dependent transport systems inner membrane component [K02011]
- Ndas_3482: ABC transporter related protein [K02010; EC 7.2.2.7]
- Ndas_3813: extracellular solute-binding protein family 1 [K11081]
- Ndas_3814: binding-protein-dependent transport systems inner membrane component [K11082]
- Ndas_3815: 2-aminoethylphosphonate ABC transporter, permease protein [K11083]
- Ndas_3816: ABC transporter related protein [K11084]
- Ndas_4538: Substrate-binding region of ABC-type glycine betaine transport system [K02002]
- Ndas_4539: binding-protein-dependent transport systems inner membrane component [K02001]
- Ndas_4540: glycine betaine/L-proline ABC transporter, ATPase subunit [K02000; EC 7.6.2.9]
- Ndas_0400: Substrate-binding region of ABC-type glycine betaine transport system [K05845]
- Ndas_0398: binding-protein-dependent transport systems inner membrane component [K05846]
- Ndas_0399: binding-protein-dependent transport systems inner membrane component [K05846]
- Ndas_0397: glycine betaine/L-proline ABC transporter, ATPase subunit [K05847; EC 7.6.2.9]
- Ndas_1532: ABC transporter related protein [K10112; EC 7.5.2.-]
- Ndas_0694: extracellular solute-binding protein family 1 [K15770]
- Ndas_0693: binding-protein-dependent transport systems inner membrane component [K15771]
- Ndas_0692: binding-protein-dependent transport systems inner membrane component [K15772]
- Ndas_3999: extracellular solute-binding protein family 1 [K10227]
- Ndas_4000: binding-protein-dependent transport systems inner membrane component [K10228]
- Ndas_4001: binding-protein-dependent transport systems inner membrane component [K10229]
- Ndas_5565: extracellular solute-binding protein family 1 [K17318]
- Ndas_5564: binding-protein-dependent transport systems inner membrane component [K17319]
- Ndas_5563: binding-protein-dependent transport systems inner membrane component [K17320]
- Ndas_3355: extracellular solute-binding protein family 1 [K10236]
- Ndas_3354: binding-protein-dependent transport systems inner membrane component [K10237]
- Ndas_3353: binding-protein-dependent transport systems inner membrane component [K10238]
- Ndas_0659: extracellular solute-binding protein family 1 [K17329]
- Ndas_3337: extracellular solute-binding protein family 1 [K17329]
- Ndas_0658: binding-protein-dependent transport systems inner membrane component [K17330]
- Ndas_3336: binding-protein-dependent transport systems inner membrane component [K17330]
- Ndas_0657: binding-protein-dependent transport systems inner membrane component [K17331]
- Ndas_3334: binding-protein-dependent transport systems inner membrane component [K17331]
- Ndas_2345: extracellular solute-binding protein family 1 [K17326]
- Ndas_2346: binding-protein-dependent transport systems inner membrane component [K17327]
- Ndas_2347: binding-protein-dependent transport systems inner membrane component [K17328]
- Ndas_1373: periplasmic binding protein/LacI transcriptional regulator [K23545]
- Ndas_1375: inner-membrane translocator [K23546]
- Ndas_1374: ABC transporter related protein [K23547]
- Ndas_0756: periplasmic binding protein/LacI transcriptional regulator [K10546]
- Ndas_0758: inner-membrane translocator [K10547]
- Ndas_0757: ABC transporter related protein [K10548; EC 7.5.2.-]
- Ndas_3239: basic membrane lipoprotein [K07335]
- Ndas_3237: inner-membrane translocator [K23535]
- Ndas_3236: inner-membrane translocator [K23536]
- Ndas_3238: ABC transporter related protein [K23537]
- Ndas_4058: monosaccharide-binding protein [K10439]
- Ndas_4056: inner-membrane translocator [K10440]
- Ndas_4057: inner-membrane translocator [K10440]
- Ndas_4055: ABC transporter related protein [K10441; EC 7.5.2.7]
- Ndas_2853: ABC-type xylose transport system periplasmic component [K10543]
- Ndas_2851: inner-membrane translocator [K10544]
- Ndas_2852: ABC transporter related protein [K10545; EC 7.5.2.10]
- Ndas_2301: rhamnose ABC transporter, periplasmic rhamnose-binding protein [K10559]
- Ndas_2303: inner-membrane translocator [K10560]
- Ndas_2302: inner-membrane translocator [K10561]
- Ndas_2304: ABC transporter related protein [K10562; EC 7.5.2.-]
- Ndas_2270: phosphate ABC transporter, periplasmic phosphate-binding protein [K02040]
- Ndas_5389: phosphate ABC transporter, periplasmic phosphate-binding protein [K02040]
- Ndas_4379: phosphate ABC transporter, inner membrane subunit PstC [K02037]
- Ndas_5388: phosphate ABC transporter, inner membrane subunit PstC [K02037]
- Ndas_4380: phosphate ABC transporter, inner membrane subunit PstA [K02038]
- Ndas_5387: phosphate ABC transporter, inner membrane subunit PstA [K02038]
- Ndas_4381: phosphate ABC transporter, ATPase subunit [K02036; EC 7.3.2.1]
- Ndas_5391: phosphate ABC transporter, ATPase subunit [K02036; EC 7.3.2.1]
- Ndas_0671: extracellular solute-binding protein family 3 [K10005]
- Ndas_4400: extracellular solute-binding protein family 3 [K10005]
- Ndas_0670: polar amino acid ABC transporter, inner membrane subunit [K10006]
- Ndas_0669: polar amino acid ABC transporter, inner membrane subunit [K10007]
- Ndas_0672: ABC transporter related protein [K10008; EC 7.4.2.1]
- Ndas_0038: Extracellular ligand-binding receptor [K01999]
- Ndas_0957: Extracellular ligand-binding receptor [K01999]
- Ndas_2791: Extracellular ligand-binding receptor [K01999]
- Ndas_4590: Extracellular ligand-binding receptor [K01999]
- Ndas_0041: inner-membrane translocator [K01997]
- Ndas_3158: inner-membrane translocator [K01997]
- Ndas_4592: inner-membrane translocator [K01997]
- Ndas_0042: inner-membrane translocator [K01998]
- Ndas_3157: inner-membrane translocator [K01998]
- Ndas_4591: inner-membrane translocator [K01998]
- Ndas_0039: ABC transporter related protein [K01995]
- Ndas_4594: ABC transporter related protein [K01995]
- Ndas_0040: ABC transporter related protein [K01996]
- Ndas_3155: ABC transporter related protein [K01996]
- Ndas_4593: ABC transporter related protein [K01996]
- Ndas_0807: NLPA lipoprotein [K02073]
- Ndas_1390: NLPA lipoprotein [K02073]
- Ndas_0806: binding-protein-dependent transport systems inner membrane component [K02072]
- Ndas_0805: ABC transporter related protein [K02071]
- Ndas_0536: extracellular solute-binding protein family 5 [K13889]
- Ndas_4535: extracellular solute-binding protein family 5 [K13889]
- Ndas_0533: binding-protein-dependent transport systems inner membrane component [K13890]
- Ndas_4534: binding-protein-dependent transport systems inner membrane component [K13890]
- Ndas_0534: binding-protein-dependent transport systems inner membrane component [K13891]
- Ndas_4533: binding-protein-dependent transport systems inner membrane component [K13891]
- Ndas_0535: oligopeptide/dipeptide ABC transporter, ATPase subunit [K13892]
- Ndas_4532: oligopeptide/dipeptide ABC transporter, ATPase subunit [K13892]
- Ndas_1591: periplasmic binding protein [K25286]
- Ndas_2317: periplasmic binding protein [K25286]
- Ndas_2930: periplasmic binding protein [K25286]
- Ndas_4018: periplasmic binding protein [K25286]
- Ndas_2206: transport system permease protein [K23186]
- Ndas_2318: transport system permease protein [K23186]
- Ndas_2438: transport system permease protein [K23186]
- Ndas_2929: transport system permease protein [K23186]
- Ndas_2205: transport system permease protein [K23187]
- Ndas_2319: transport system permease protein [K23187]
- Ndas_2439: transport system permease protein [K23187]
- Ndas_2928: transport system permease protein [K23187]
- Ndas_2204: ABC transporter related protein [K23188; EC 7.2.2.17, 7.2.2.-]
- Ndas_2320: ABC transporter related protein [K23188; EC 7.2.2.17, 7.2.2.-]
- Ndas_2927: ABC transporter related protein [K23188; EC 7.2.2.17, 7.2.2.-]
- Ndas_2464: periplasmic binding protein [K23227]
- Ndas_2463: transport system permease protein [K23228]
- Ndas_2465: ABC transporter related protein [K10829; EC 7.2.2.16]
- Ndas_2141: periplasmic solute binding protein [K11601]
- Ndas_2143: ABC-3 protein [K11602]
- Ndas_2142: ABC transporter related protein [K11603; EC 7.2.2.5]
- Ndas_0522: periplasmic solute binding protein [K09815]
- Ndas_0735: ABC-3 protein [K09816]
- Ndas_0736: ABC transporter related protein [K09817; EC 7.2.2.20]
- Ndas_0504: BioY protein [K03523]
- Ndas_0506: cobalt transport protein [K16783]
- Ndas_0505: ABC transporter related protein [K16784; EC 7.6.2.-]
- Ndas_0253: cobalt transport protein [K16785]
- Ndas_2897: ABC-2 type transporter [K18233]
- Ndas_2896: daunorubicin resistance ABC transporter ATPase subunit [K18232]
- Ndas_4011: conserved hypothetical protein [K20460]
- Ndas_4012: conserved hypothetical protein [K20461]
- Ndas_4010: ABC transporter related protein [K20459]
- Ndas_1679: hypothetical protein [K16905, K16906]
- Ndas_1678: ABC transporter related protein [K16907; EC 7.6.2.-]
- Ndas_3722: protein of unknown function DUF214 [K09811]
- Ndas_3723: cell division ATP-binding protein FtsE [K09812]
- Ndas_1035: ABC transporter related protein [K14698; EC 7.-.-.-]
- Ndas_1036: ABC transporter related protein [K14699; EC 7.-.-.-]
- Ndas_0196: ABC transporter, CydDC cysteine exporter (CydDC-E) family, permease/ATP-binding protein CydC [K16012]
- Ndas_0197: ABC transporter, CydDC cysteine exporter (CydDC-E) family, permease/ATP-binding protein CydD [K16013]
- Ndas_2154: ABC transporter related protein [K18230]
- Ndas_2588: ABC transporter related protein [K18230]
- Ndas_4837: ABC transporter related protein [K18230]

Name of this pathway: ABC transporters - Nocardiopsis dassonvillei
KEGG pathway nda02010
Class: Environmental Information Processing > Membrane transport
